Pentose and glucuronate interconversion in Candidatus Pantoea soli

Class: Carbohydrate metabolism. Proteins placed by automatic annotation (unreviewed entries).

Member: glucuronate isomerase (EC 5.3.1.12). Genes: uxaC (D8B20_14995, A0A518XFW0)
  D-glucuronate = D-fructuronate [RHEA:13049]
  aldehydo-D-galacturonate = keto-D-tagaturonate [RHEA:27702]
Member: mannonate dehydratase (EC 4.2.1.8). Genes: uxuA (D8B20_14375, A0A518XFM3), uxuA (D8B20_19645, A0A518XJ42)
  D-mannonate = 2-dehydro-3-deoxy-D-gluconate + H2O [RHEA:20097]
Member: glucuronate isomerase (EC 5.3.1.12). Genes: uxaC (D8B20_19635, A0A518XIV3)
  aldehydo-D-galacturonate = keto-D-tagaturonate [RHEA:27702]
  D-glucuronate = D-fructuronate [RHEA:13049]
